S-adenosyl-L-methionine cycle II

Organism: Cannabis sativa Purple Kush
Source: Csativa_pkCyc enzyme list, placed on PMN pathways by enzyme name (computationally predicted pathway/genome database)

Identifier: PWY-5041
Synonyms: activated methyl cycle; SAM cycle
Pathway class: S-adenosyl-L-methionine Biosynthesis
Evidence in the reference record: computational

Summary (from the reference record of this pathway):
About 20% of methionine is used as a building block of proteins, and the rest of the methionine pool is converted to S-adenosyl-L-methionine (SAM) which is a methyl donor used for many cellular transmethylation reactions. Utilization of the methyl group of SAM is coupled by recycling of the homocysteinyl moiety and regeneration of methionine via the S-adenosyl-L-methionine cycle II (SAM cycle), also known as the activated methyl cycle. Within the SAM cycle, upon donating the methyl group, SAM is converted to S-adenosyl-L-homocysteine (SAH). SAH is then hydrolyzed to homocysteine by SAH hydrolase. The SAH hydrolase reaction is reversible and the equilibrium favors the synthesis of SAH not the hydrolysis of SAH. Thus removal of the hydrolysis products, homocysteine and adenosine, is critical to continual the SAM cycle, which is achieved by metabolizing homocysteine to methione via methione synthase. SAM is then regenerated from methionine to finish the cycle. The pathway is believed to occur universally in many organisms and is located in the cytosol[PMID 15024005]. The SAM cycle was shown to operate in young tea leaves where caffeine biosynthesis also occurs. The methyl group donated by SAM and the adenosine released from SAH were both incorporated to caffeine [PMID 11418110]. The methyl group is used in the three N-methylation steps of caffeine biosynthesis, whereas adenosine is one of the sources of the purine ring of caffeine.

Reactions in order:
1. ATP + L-methionine + H2O => S-adenosyl-L-methionine + phosphate + diphosphate (EC 2.5.1.6; S-ADENMETSYN-RXN)
   enzyme: methionine adenosyltransferase, encoded by PK01178.1, PK23378.1, PK20936.1, PK01346.1, PK05256.1, PK29365.1
   follows step 4
2. S-adenosyl-L-methionine + a demethylated methyl acceptor => S-adenosyl-L-homocysteine + a methylated methyl acceptor + H+ (EC 2.1.1; RXN-7605)
   no enzyme is linked to this step in the database
3. S-adenosyl-L-homocysteine + H2O => L-homocysteine + adenosine (EC 3.3.1.1; ADENOSYLHOMOCYSTEINASE-RXN)
   enzyme: adenosylhomocysteinase, encoded by PK01655.1, PK04357.1, PK20671.1, PK20922.1, PK18321.1, PK20627.1
4. 5-methyltetrahydropteroyl tri-L-glutamate + L-homocysteine => tetrahydropteroyl tri-L-glutamate + L-methionine (EC 2.1.1.14; HOMOCYSMET-RXN)
   enzyme: cobalamin-independent homocysteine transmethylase, encoded by PK13966.1, PK04906.1, PK06592.1, PK13704.1, PK03434.1, PK03518.1

Genes (18): PK01178.1, PK23378.1, PK20936.1, PK01346.1, PK05256.1, PK29365.1, PK01655.1, PK04357.1, PK20671.1, PK20922.1, PK18321.1, PK20627.1, PK13966.1, PK04906.1, PK06592.1, PK13704.1, PK03434.1, PK03518.1
